CREB3L1: predicted functional interactions
Reactome functional interaction network. Organism: Homo sapiens.

CREB3L1 has a predicted functional interaction (classifier score) with CREB3 (0.97), CREB3L2 (0.96), CREB3L3 (0.98), CREB3L4 (0.92), FBXW7 (0.91), TMBIM6 (0.89).